LPS lipid A biosynthesis in Stenotrophomonas humi

Class: Bacterial outer membrane biogenesis. Proteins placed by automatic annotation (unreviewed entries).

Member: UDP-N-acetylglucosamine diphosphorylase (EC 2.7.7.23); glucosamine-1-phosphate N-acetyltransferase (EC 2.3.1.157). Genes: glmU (ABB26_16080, A0A0R0C820)
  N-acetyl-alpha-D-glucosamine 1-phosphate + UTP + H(+) = UDP-N-acetyl-alpha-D-glucosamine + diphosphate [RHEA:13509]
  alpha-D-glucosamine 1-phosphate + acetyl-CoA = N-acetyl-alpha-D-glucosamine 1-phosphate + CoA + H(+) [RHEA:13725]
Member: UDP-3-O-(3-hydroxymyristoyl)glucosamine N-acyltransferase (EC 2.3.1.191). Genes: lpxD (ABB26_13540, A0A0R0CA13)
  a UDP-3-O-[(3R)-3-hydroxyacyl]-alpha-D-glucosamine + a (3R)-hydroxyacyl-[ACP] = a UDP-2-N,3-O-bis[(3R)-3-hydroxyacyl]-alpha-D-glucosamine + holo-[ACP] + H(+) [RHEA:53836]
Member: lipid-A-disaccharide synthase (EC 2.4.1.182). Genes: lpxB (ABB26_13555, A0A0R0BZE7)
  a lipid X + a UDP-2-N,3-O-bis[(3R)-3-hydroxyacyl]-alpha-D-glucosamine = a lipid A disaccharide + UDP + H(+) [RHEA:67828]
